Vesicle trafficking > retrograde trafficking > vesicle tethering > COG tethering complex > component COG2
Physcomitrium patens, MapMan bin assignment (MapMan store resource 542)

Identifier: 22.2.3.1.2
Parent bin: Vesicle trafficking > retrograde trafficking > vesicle tethering > COG tethering complex

Genes assigned to this bin (2):
- pp3c14_17740v3.1
- pp3c17_20170v3.1
